DNA replication in Facklamia hominis CCUG 36813

Class: Genetic information processing. Proteins placed by automatic annotation (unreviewed entries).

Member: ribonucleoside-diphosphate reductase (EC 1.17.4.1). Genes: HMPREF9706_00997 (K1LRS3), HMPREF9706_00998 (K1LXT4)
  a 2'-deoxyribonucleoside 5'-diphosphate + [thioredoxin]-disulfide + H2O = a ribonucleoside 5'-diphosphate + [thioredoxin]-dithiol [RHEA:23252]
